A KEGG organism pathway
Organism: Anabaenopsis elenkinii (Prokaryotes > Bacteria > Cyanobacteriota > Anabaenopsis)
The steps and any description are KEGG's general ones. This genome's genes are matched to them by orthology.

Reaction sequence 1 (genes listed for only part of it):
Step 1: D-Glucose 1-phosphate => dTDP-glucose. dTTP + D-Glucose 1-phosphate <=> Diphosphate + dTDP-glucose (R02328, EC 2.7.7.24). Catalysed by glucose-1-phosphate thymidylyltransferase: rfbA (IM676_10735).
Step 2: dTDP-glucose => dTDP-4-oxo-6-deoxy-D-glucose. dTDP-glucose <=> dTDP-4-oxo-6-deoxy-D-glucose + H2O (R06513, EC 4.2.1.46). Catalysed by dTDP-glucose 4,6-dehydratase: rfbB (IM676_11575).
Step 3: dTDP-4-oxo-6-deoxy-D-glucose <=> dTDP-4-dehydro-beta-L-rhamnose (R06514, EC 5.1.3.13). Catalysed by dTDP-4-dehydrorhamnose 3,5-epimerase: rfbC (IM676_18970).
Step 4: dTDP-4-dehydro-beta-L-rhamnose => dTDP-L-rhamnose. Reaction R02777. No gene is listed for this step.

This pathway is Polyketide sugar unit biosynthesis - Anabaenopsis elenkinii.
KEGG pathway aee00523
Class: Metabolism > Metabolism of terpenoids and polyketides
